RNA processing > mRNA sequestration > mRNA-binding regulatory factor (TZF)
Malus domestica, MapMan bin assignment (PLAZA 5.0)

Identifier: 16.8.2
Parent bin: RNA processing > mRNA sequestration

Genes assigned to this bin (15):
MD11G1072800, MD17G1235500, MD03G1175400, MD07G1248000, MD08G1075000, MD09G1243500, MD15G1201300, MD03G1068400, MD15G1062500, MD02G1304100, MD01G1154000, MD12G1068100, MD02G1069500, MD07G1222900, MD14G1068200
